Purine salvage in Sphaerobacter thermophilus DSM 20745

Genome GCF_000024985.1 (Other_Bacteria); 3 of 5 orthologous groups present.

- XapA, Purine nucleoside phosphorylase (COG0005; EC 2.4.2.1): STHE_RS04795 (WP_012871439.1, 271 aa), STHE_RS05835 (WP_012871644.1, 295 aa)
- HptA, Hypoxanthine-guanine phosphoribosyltransferase (COG0634; EC 2.4.2.8): STHE_RS03875 (WP_245534894.1, 176 aa), STHE_RS19480 (WP_245534930.1, 174 aa)
- Hpt1, Hypoxanthine phosphoribosyltransferase (COG2236; EC  2.4.2.8;EC 2.4.2.22): STHE_RS08280 (WP_012872114.1, 155 aa)
Not found in this genome: DeoD (COG0813), Apt (COG0503)
